Methionine Metabolism in Alloscardovia criceti DSM 17774
Subsystem of EMBL GEMs Alloscardovia criceti DSM 17774, a genome-scale metabolic model of Alloscardovia criceti DSM 17774. It holds 17 reactions and 10 genes.
The model file names no subsystems; reactions are grouped by the subsystem or pathway that their identifiers have in BiGG, VMH, KEGG or MetaCyc, so a group may be only a fragment of its pathway.

1. Adenosylhomocysteinase, EC 3.3.1.1
   S-Adenosyl-L-homocysteine + H2O <-> Adenosine + L-Homocysteine  (cytosol)
   Genes: WP_018143104.1

2. Homocysteine Methyltransferase, EC 2.1.1.10
   L-Homocysteine + S-Methyl-L-methionine -> H+ + 2 L-Methionine  (cytosol)

3. Methionine adenosyltransferase, EC 2.5.1.6
   ATP + H2O + L-Methionine -> S-Adenosyl-L-methionine + Phosphate + Diphosphate  (cytosol)
   Genes: WP_026181853.1

4. Methionine oxidation (spontaneous)
   Hydrogen peroxide + L-Methionine -> H2O + L-Methionine Sulfoxide  (cytosol)
   Genes: none (spontaneous)

5. L-methionine-S-oxide reductase, EC 1.8.4.14
   L-Methionine Sulfoxide + Reduced thioredoxin -> H2O + L-Methionine + Oxidized thioredoxin  (cytosol)
   Genes: WP_018143837.1

6. Methionine oxidation 2 (spontaneous)
   Hydrogen peroxide + L-Methionine -> H2O + L-methionine-R-sulfoxide  (cytosol)
   Genes: none (spontaneous)

7. L-methionine-R-sulfoxide reductase, EC 1.8.4.14
   L-methionine-R-sulfoxide + Reduced thioredoxin -> H2O + L-Methionine + Oxidized thioredoxin  (cytosol)
   Genes: WP_018143837.1

8. S-adenosylhomocysteine nucleosidase, EC 3.2.2.9
   S-Adenosyl-L-homocysteine + H2O -> Adenine + S-Ribosyl-L-homocysteine  (cytosol)
   Genes: WP_018143103.1 or WP_018143385.1

9. S-ribosylhomocysteine cleavage enzyme, EC 4.4.1.21
   S-Ribosyl-L-homocysteine -> 4,5-dihydroxy-2,3-pentanedione + L-Homocysteine  (cytosol)
   Genes: WP_018143151.1

10. 4,5-dihydroxy-2,3-pentanedione cyclization (spontaneous)
   4,5-dihydroxy-2,3-pentanedione -> (2R,4S)-2-methyl-2,4-dihydroxydihydrofuran-3-one  (cytosol)
   Genes: none (spontaneous)

11. (2R,4S)-2-methyl-2,3,3,4-tetrahydroxytetrahydrofuran synthesis (spontaneous)
   H2O + (2R,4S)-2-methyl-2,4-dihydroxydihydrofuran-3-one -> (2R,4S)-2-methyl-2,3,3,4-tetrahydroxytetrahydrofuran  (cytosol)
   Genes: none (spontaneous)

12. Homoserine O trans acetylase, EC 2.3.1.31
   Acetyl-CoA + L-Homoserine <-> CoA + O Acetyl L homoserine  (cytosol)
   Genes: WP_018143517.1 or WP_026181889.1

13. O acetylhomoserine  thiol  lyase, EC 2.5.1.49
   Hydrogen sulfide + O Acetyl L homoserine -> Acetate + H+ + L-Homocysteine  (cytosol)
   Genes: WP_018142729.1 or WP_018143517.1

14. Homoserine O-succinyltransferase, EC 2.3.1.46
   L-Homoserine + Succinyl-CoA -> CoA + O-Succinyl-L-homoserine  (cytosol)
   Genes: WP_026181889.1

15. O-succinylhomoserine lyase (L-cysteine), EC 2.5.1.48
   L-Cysteine + O-Succinyl-L-homoserine -> L-Cystathionine + H+ + Succinate  (cytosol)
   Genes: WP_018143517.1

16. Cystathionine b-lyase, EC 4.4.1.8
   L-Cystathionine + H2O -> L-Homocysteine + Ammonium + Pyruvate  (cytosol)
   Genes: WP_018142469.1 or WP_018142729.1

17. O-succinylhomoserine lyase (H2S), EC 2.5.1.48
   Hydrogen sulfide + O-Succinyl-L-homoserine -> H+ + L-Homocysteine + Succinate  (cytosol)
   Genes: WP_018143517.1